beta-Lactam resistance - Cylindrospermum stagnale
KEGG pathway csg01501
Organism: Cylindrospermum stagnale (Prokaryotes > Bacteria > Cyanobacteriota > Cylindrospermum)
Derived from the reference map by orthology, which does not show that the pathway is active here.
Class: Human Diseases > Drug resistance: antimicrobial

Interactions and regulation (reference wiring, genes placed by orthology)
  beta-Lactam antibiotics inhibits Cylst_1165 [mrcA]/Cylst_2690 [mrcA], Cylst_2602 [mrdA]/Cylst_2603 [mrdA], Cylst_1238 [ftsI] and the complex of Cylst_2492 [acrB]/Cylst_5164 [acrB]/Cylst_5536 [acrB] + Cylst_2493 [acrA]/Cylst_5165 [acrA]/Cylst_5537 [acrA].
  beta-Lactam antibiotics indirectly activates Cylst_1359 [ampG]/Cylst_2164 [ampG].
  Cylst_1359 [ampG]/Cylst_2164 [ampG] indirectly activates Cylst_3128 [nagZ].

Genes
  Cylst_1359: Major Facilitator Superfamily transporter [K08218]
  Cylst_2164: Major Facilitator Superfamily transporter [K08218]
  Cylst_3128: beta-glucosidase-like glycosyl hydrolase [K01207; EC 3.2.1.52]
  Cylst_0141: beta-lactamase class
  Cylst_2884: beta-lactamase class
  Cylst_2493: RND family efflux transporter, MFP subunit [K03585]
  Cylst_5165: RND family efflux transporter, MFP subunit [K03585]
  Cylst_5537: RND family efflux transporter, MFP subunit [K03585]
  Cylst_2492: cation/multidrug efflux pump [K18138]
  Cylst_5164: cation/multidrug efflux pump [K18138]
  Cylst_5536: hydrophobe/amphiphile efflux-1 (HAE1) family transporter [K18138]
  Cylst_1165: penicillin-binding protein, 1A family [K05366; EC 2.4.99.28, 3.4.16.4]
  Cylst_2690: penicillin-binding protein, 1A family [K05366; EC 2.4.99.28, 3.4.16.4]
  Cylst_2602: penicillin-binding protein 2 [K05515; EC 3.4.16.4]
  Cylst_2603: peptidoglycan glycosyltransferase [K05515; EC 3.4.16.4]
  Cylst_1238: cell division protein FtsI/penicillin-binding protein 2 [K03587; EC 3.4.16.4]
